Carbohydrate-active enzymes of one genome, by CAZy family (locus or protein name [GenBank protein]).
Glycoside Hydrolases (GH) in 47 proteins; GlycosylTransferases (GT) in 39 proteins; Carbohydrate Esterases (CE) in 5 proteins; Carbohydrate-Binding Modules (CBM) in 8 proteins

GH1 (4): P10159_4103 (BglA) [ALD78848.1]; P10159_3776 (AscB) [ALD78527.1]; P10159_3594 (BglA) [ALD78349.1]; P10159_2652 (GmuD) [ALD77442.1]
GH2 (2): P10159_3319 (EbgA) [ALD78076.1]; P10159_1691 (LacZ) [ALD76501.1]
GH3 (2): P10159_4420 (BglX) [ALD79158.1]; P10159_0781 (NagZ) [ALD75604.1]
GH4 (2): P10159_0662 (ChbF) [ALD75485.1]; P10159_3121 (MelA) [ALD77883.1]
GH13 (3): P10159_4684 (AmyA) [ALD79420.1]; P10159_2108 (TreC) [ALD76908.1]; P10159_2526 (MalS) [ALD77317.1]
GH18 (1): P10159_0709 (Chia1) [ALD75532.1]
GH19 (1): P10159_4093 [ALD78838.1]
GH23 (4): P10159_1989 (SlT) [ALD76792.1]; P10159_0049 (EmtA) [ALD74876.1]; P10159_3992 (MltF) [ALD78737.1]; P10159_3530 (MltC) [ALD78285.1]
GH23+CBM50+CBM50 (1): P10159_1762 (MltD) [ALD76570.1]
GH24 (5): P10159_1221 (ArrD) [ALD76038.1]; P10159_0991 (ArrQ) [ALD75810.1]; P10159_4632 (ArrQ) [ALD79368.1]; P10159_2475 (fragment) [ALD77267.1]; P10159_4820 (ArrD) [ALD79553.1]
GH31 (3): P10159_1962 (YicI) [ALD76765.1]; P10159_2851 (YihQ) [ALD77626.1]; P10159_2616 (YicI) [ALD77407.1]
GH32 (1): P10159_0077 (CscA) [ALD74904.1]
GH37 (2): P10159_0057 (TreA) [ALD74884.1]; P10159_2472 (TreF) [ALD77264.1]
GH43 (1): P10159_1868 [ALD76671.1]
GH63 (1): P10159_3315 (YgjK) [ALD78072.1]
GH73 (1): P10159_0864 (FlgJ) [ALD75684.1]
GH77 (1): P10159_2346 (MalQ) [ALD77138.1]
GH102 (1): P10159_3668 (MltA) [ALD78420.1]
GH103 (1): P10159_3791 (MltB) [ALD78542.1]
GH105 (1): P10159_4750 (YesR) [ALD79483.1]
GH127 (1): P10159_2531 [ALD77322.1]
GH186 (2): P10159_0896 (MdoG) [ALD75716.1]; P10159_0282 (MdoD) [ALD75107.1]
GHnc (2): P10159_2525 (BaX) [ALD77316.1]; P10159_0846 (YceG) [ALD75666.1]
GT2 (10): P10159_4517 (WbbL) [ALD79255.1]; P10159_4303 (ArnC) [ALD79042.1]; P10159_3616 (PgaC) [ALD78370.1]; P10159_4516 (RfbF) [ALD79254.1]; P10159_0895 (MdoH) [ALD75715.1]; P10159_3847 [ALD78596.1]; P10159_4495 (WcaE) [ALD79233.1]; P10159_2561 (YibD) [ALD77352.1]; P10159_4491 (WcaA) [ALD79229.1]; P10159_2416 [ALD77208.1]
GT4 (5): P10159_4506 (WcaL) [ALD79244.1]; P10159_3848 [ALD78597.1]; P10159_4500 (WcaI) [ALD79238.1]; P10159_3849 (WcaL) [ALD78598.1]; P10159_2571 (RfaG) [ALD77362.1]
GT5 (1): P10159_2354 (GlgA) [ALD77146.1]
GT9 (5): P10159_2569 [ALD77360.1]; P10159_2568 (RfaF) [ALD77359.1]; P10159_2566 (RfaF) [ALD77357.1]; P10159_2572 (RfaQ) [ALD77363.1]; P10159_2567 (RfaC) [ALD77358.1]
GT19 (1): P10159_1791 (LpxB) [ALD76594.1]
GT20 (1): P10159_4732 (OtsA) [ALD79465.1]
GT26 (1): P10159_2771 (WecG) [ALD77555.1]
GT28 (1): P10159_1889 (MurG) [ALD76692.1]
GT30 (1): P10159_2573 (WaaA) [ALD77364.1]
GT35 (3): P10159_1127 (GlgP) [ALD75944.1]; P10159_2353 (GlgP) [ALD77145.1]; P10159_2347 (MalP) [ALD77139.1]
GT51 (4): P10159_1826 (MrcB) [ALD76629.1]; P10159_2326 (MrcA) [ALD77118.1]; P10159_3192 (MtgA) [ALD77951.1]; P10159_4036 (PbpC) [ALD78781.1]
GT56 (1): P10159_2769 (WecF) [ALD77553.1]
GT83 (1): P10159_4300 (ArnT) [ALD79039.1]
GT119 (2): P10159_1890 (FtsW) [ALD76693.1]; P10159_1383 (MrdB) [ALD76194.1]
GT120 (1): P10159_2770 (WzyE) [ALD77554.1]
GTnc (1): P10159_4493 (WcaC) [ALD79231.1]
CE4+GH153 (1): P10159_3615 (PgaB) [ALD78369.1]
CE8 (1): P10159_1253 (YbhC) [ALD76070.1]
CE9 (2): P10159_3256 (ManD) [ALD78013.1]; P10159_1352 (NagA) [ALD76168.1]
CE11 (1): P10159_1883 (LpxC) [ALD76686.1]
CBM34+GH13 (1): P10159_1625 (MalZ) [ALD76435.1]
CBM48+GH13 (2): P10159_2357 (GlgB) [ALD77149.1]; P10159_2356 (GlgX) [ALD77148.1]
CBM50 (4): P10159_3827 [ALD78576.1]; P10159_4769 (YebA) [ALD79502.1]; P10159_3608 (YgeR) [ALD78363.1]; P10159_3722 (NlpD) [ALD78474.1]

This is Citrobacter freundii P10159.